(S)-allantoin degradation in Lipingzhangella halophila

Class: Nitrogen metabolism. Proteins placed by automatic annotation (unreviewed entries).

Sub-pathway: (S)-ureidoglycolate from allantoate (aminidohydrolase route)
Step 1 of 1: allantoicase (EC 3.5.3.4). Genes: alc (F4561_001153, A0A7W7RE56)
  allantoate + H2O = (S)-ureidoglycolate + urea [RHEA:11016]
